HNRNPC
Organism: Homo sapiens
Evidence: text mining, prediction, high-throughput screens or automatic expansion of pathway diagrams; not curated as such by hand
Identifier: P07910
Protein name: Heterogeneous nuclear ribonucleoproteins C1/C2

Text-mined or predicted regulation:
1. TP53 (Cellular tumor antigen p53) induces transcription of HNRNPC [ExTRI; PMID 18296503, 21317560]
2. ETS2 (Protein C-ets-2) induces transcription of HNRNPC [ExTRI; PMID 24348910]
3. FOS (Protein c-Fos) regulates transcription of HNRNPC [ENCODE-proximal, PAZAR, DoRothEA confidence D; PMID 20139302]
4. FOSB+JUN complex induces transcription of HNRNPC [ExTRI; PMID 24348910]
5. FOSB+JUNB complex induces transcription of HNRNPC [ExTRI; PMID 24348910]
6. FOSB+JUND complex induces transcription of HNRNPC [ExTRI; PMID 24348910]
7. FOSL1+JUN complex induces transcription of HNRNPC [ExTRI; PMID 24348910]
8. FOSL1+JUNB complex induces transcription of HNRNPC [ExTRI; PMID 24348910]
9. FOSL1+JUND complex induces transcription of HNRNPC [ExTRI; PMID 24348910]
10. FOSL2+JUN complex induces transcription of HNRNPC [ExTRI; PMID 24348910]
11. FOSL2+JUNB complex induces transcription of HNRNPC [ExTRI; PMID 24348910]
12. FOSL2+JUND complex induces transcription of HNRNPC [ExTRI; PMID 24348910]
13. FOS+JUN complex induces transcription of HNRNPC [ExTRI; PMID 24348910]
14. FOS+JUNB complex induces transcription of HNRNPC [ExTRI; PMID 24348910]
15. FOS+JUND complex induces transcription of HNRNPC [ExTRI; PMID 24348910]
16. JUN complex induces transcription of HNRNPC [ExTRI; PMID 24348910]
17. JUN (Transcription factor Jun) induces transcription of HNRNPC [ExTRI; PMID 24348910]
18. JUNB complex induces transcription of HNRNPC [ExTRI; PMID 24348910]
19. JUNB+JUND complex induces transcription of HNRNPC [ExTRI; PMID 24348910]
20. JUND complex induces transcription of HNRNPC [ExTRI; PMID 24348910]
21. JUN+JUNB complex induces transcription of HNRNPC [ExTRI; PMID 24348910]
22. JUN+JUND complex induces transcription of HNRNPC [ExTRI; PMID 24348910]
23. Transcription factors without a cited paper, each regulates transcription of HNRNPC: ATF2, CEBPZ, GLYR1, IRF1, MBD4, NFATC1, PAX8, SMAD5, STAT5A, STAT5B, ZNF384 [ReMap, DoRothEA confidence D]; CEBPA, CTCF, ETS1, FOXA1, GATA2, GATA3, SPI1, STAT1 [PAZAR, DoRothEA confidence D]; HNF4A, TFAP2C [HOCOMOCO, PAZAR, DoRothEA confidence C]; IRF3 [ENCODE-proximal, ReMap, DoRothEA confidence D]; NFYA, NFYB, PBX3, SP1, SP2, SREBF1, TAF1, TBP [ENCODE-proximal]
24. Phosphorylation at Ser100 by CSNK1A1 [PhosphoNetworks]
25. Phosphorylation at Ser113 by CSNK1A1 [PhosphoNetworks]
26. Phosphorylation at Ser183 by CSNK1A1 [PhosphoNetworks]